L-leucine biosynthesis in Roseburia hominis A2-183

Class: Amino-acid biosynthesis. Proteins placed by automatic annotation (unreviewed entries).

Sub-pathway: L-leucine from 3-methyl-2-oxobutanoate
Step 1 of 4: 2-isopropylmalate synthase (EC 2.3.3.13). Genes: leuA (RHOM_13905, G2SYD7)
  3-methyl-2-oxobutanoate + acetyl-CoA + H2O = (2S)-2-isopropylmalate + CoA + H(+) [RHEA:21524]
Step 2 of 4: 3-isopropylmalate dehydratase (EC 4.2.1.33). Genes: leuD (RHOM_08025, G2T1P5), leuC (RHOM_08030, G2T1P6)
  (2R,3S)-3-isopropylmalate = (2S)-2-isopropylmalate [RHEA:32287]
Step 3 of 4: 3-isopropylmalate dehydrogenase (EC 1.1.1.85). Genes: leuB (RHOM_06220, G2T1D3)
  (2R,3S)-3-isopropylmalate + NAD(+) = 4-methyl-2-oxopentanoate + CO2 + NADH [RHEA:32271]
Step 4 of 4: branched-chain-amino-acid transaminase (EC 2.6.1.42). Genes: RHOM_03855 (G2T098)
  L-isoleucine + 2-oxoglutarate = (S)-3-methyl-2-oxopentanoate + L-glutamate [RHEA:24801]
  L-leucine + 2-oxoglutarate = 4-methyl-2-oxopentanoate + L-glutamate [RHEA:18321]
  L-valine + 2-oxoglutarate = 3-methyl-2-oxobutanoate + L-glutamate [RHEA:24813]
